Pathway: O-Antigen nucleotide sugar biosynthesis - Mycolicibacterium austroafricanum
KEGG pathway maus00541
Organism: Mycolicibacterium austroafricanum (Prokaryotes > Bacteria > Actinomycetota > Mycolicibacterium)
Derived from the reference map by orthology, which does not show that the pathway is active here.
Only part of this genome's gene assignments is listed here.
Class: Metabolism > Glycan biosynthesis and metabolism

dTDP-L-Rha biosynthesis, Glc-1P => dTDP-L-Rha (module M00793, complete in this genome):
(1) D-Glucose 1-phosphate => dTDP-glucose. dTTP + D-Glucose 1-phosphate <=> Diphosphate + dTDP-glucose (R02328, EC 2.7.7.24). Catalysed by glucose-1-phosphate thymidylyltransferase: rfbA (JN090_01905).
(2) dTDP-glucose => dTDP-4-oxo-6-deoxy-D-glucose. dTDP-glucose <=> dTDP-4-oxo-6-deoxy-D-glucose + H2O (R06513, EC 4.2.1.46). Catalysed by dTDP-glucose 4,6-dehydratase: rfbB (JN090_05575).
(3) dTDP-4-oxo-6-deoxy-D-glucose <=> dTDP-4-dehydro-beta-L-rhamnose (R06514, EC 5.1.3.13). Catalysed by dTDP-4-dehydrorhamnose 3,5-epimerase: rfbC (JN090_18880).
(4) dTDP-4-dehydro-beta-L-rhamnose => dTDP-L-rhamnose. dTDP-L-rhamnose + NADP+ <=> dTDP-4-dehydro-beta-L-rhamnose + NADPH + H+ (R02777, EC 1.1.1.133). Catalysed by dTDP-4-dehydrorhamnose reductase: rfbD (JN090_07535).

GDP-L-Fuc biosynthesis, GDP-Man => GDP-L-Fuc (module M01016, complete in this genome):
(1) GDP-mannose => GDP-4-dehydro-6-deoxy-D-mannose. GDP-mannose <=> GDP-4-dehydro-6-deoxy-D-mannose + H2O (R00888, EC 4.2.1.47). Catalysed by GDPmannose 4,6-dehydratase: gmd (JN090_07385).
(2) GDP-4-dehydro-6-deoxy-D-mannose => GDP-L-fucose. GDP-L-fucose + NADP+ <=> GDP-4-dehydro-6-deoxy-D-mannose + NADPH + H+ (R05692, EC 1.1.1.271). Catalysed by GDP-L-fucose synthase: JN090_07390.

Further reactions:
* D-Glucose 1-phosphate <=> CDP-glucose. CTP + D-Glucose 1-phosphate <=> Diphosphate + CDP-glucose (R00956, EC 2.7.7.33). Catalysed by glucose-1-phosphate cytidylyltransferase: rfbF (JN090_18865).
* N-Acetyl-alpha-D-glucosamine 1-phosphate => UDP-N-acetyl-alpha-D-glucosamine. UTP + N-Acetyl-alpha-D-glucosamine 1-phosphate <=> Diphosphate + UDP-N-acetyl-alpha-D-glucosamine (R00416, EC 2.7.7.23). Catalysed by bifunctional UDP-N-acetylglucosamine pyrophosphorylase / glucosamine-1-phosphate N-acetyltransferase: glmU (JN090_23320).

Modules complete in this genome:
* dTDP-L-Rha biosynthesis, Glc-1P => dTDP-L-Rha (M00793)
* GDP-L-Fuc biosynthesis, GDP-Man => GDP-L-Fuc (M01016)
